Lipoic acid metabolism - Streptomyces lunaelactis
KEGG pathway slk00785
Organism: Streptomyces lunaelactis (Prokaryotes > Bacteria > Actinomycetota > Streptomyces)
The steps and any description are KEGG's general ones. This genome's genes are matched to them by orthology.
Class: Metabolism > Metabolism of cofactors and vitamins

Pyruvate oxidation, pyruvate => acetyl-CoA (module M00307, complete in this genome):
1) Pyruvate + Thiamin diphosphate => 2-(alpha-Hydroxyethyl)thiamine diphosphate. Pyruvate + Thiamin diphosphate <=> 2-(alpha-Hydroxyethyl)thiamine diphosphate + CO2 (R00014, EC 1.2.4.1). Catalysed by pyruvate dehydrogenase E1 component: aceE (SLUN_10705), aceE (SLUN_11990).
2) 2-(alpha-Hydroxyethyl)thiamine diphosphate + Enzyme N6-(lipoyl)lysine <=> [Dihydrolipoyllysine-residue acetyltransferase] S-acetyldihydrolipoyllysine + Thiamin diphosphate (R03270, EC 1.2.4.1). Catalysed by pyruvate dehydrogenase E1 component: aceE.
3) [Dihydrolipoyllysine-residue acetyltransferase] S-acetyldihydrolipoyllysine => Acetyl-CoA + Enzyme N6-(dihydrolipoyl)lysine. Acetyl-CoA + Enzyme N6-(dihydrolipoyl)lysine <=> CoA + [Dihydrolipoyllysine-residue acetyltransferase] S-acetyldihydrolipoyllysine (R02569, EC 2.3.1.12). Catalysed by pyruvate dehydrogenase E2 component (dihydrolipoyllysine-residue acetyltransferase): sucB (SLUN_10695).
Alternative to steps 1-3: Pyruvate => Acetyl-CoA. Pyruvate + CoA + NAD+ <=> Acetyl-CoA + CO2 + NADH + H+ (R00209, EC 1.2.1.104). Catalysed by pyruvate dehydrogenase E1 component: aceE; dihydrolipoyl dehydrogenase: lpdA (SLUN_10690), lpdA (SLUN_36650); pyruvate dehydrogenase E2 component (dihydrolipoyllysine-residue acetyltransferase): sucB.
4) Enzyme N6-(dihydrolipoyl)lysine <=> Enzyme N6-(lipoyl)lysine. Enzyme N6-(dihydrolipoyl)lysine + NAD+ <=> Enzyme N6-(lipoyl)lysine + NADH + H+ (R07618, EC 1.8.1.4). Catalysed by dihydrolipoyl dehydrogenase: lpdA.

Lipoic acid biosynthesis, plants and bacteria, octanoyl-ACP => dihydrolipoyl-E2/H (module M00881, complete in this genome):
1) Octanoyl-[acp] => [Lipoyl-carrier protein E2]-N6-octanoyl-L-lysine. Octanoyl-[acp] + Lipoyl-carrier protein E2 <=> [Lipoyl-carrier protein E2]-N6-octanoyl-L-lysine + Acyl-carrier protein (R12427, EC 2.3.1.181). Catalysed by lipoyl(octanoyl) transferase: SLUN_10750.
2) [Lipoyl-carrier protein E2]-N6-octanoyl-L-lysine => Enzyme N6-(dihydrolipoyl)lysine. [Lipoyl-carrier protein E2]-N6-octanoyl-L-lysine + [Fe-S] cluster scaffold protein carrying a [4Fe-4S]2+ cluster + 2 S-Adenosyl-L-methionine + 2 Reduced [2Fe-2S] ferredoxin + 8 H+ <=> Enzyme N6-(dihydrolipoyl)lysine + [Fe-S] cluster scaffold protein + 2 Hydrogen sulfide + 4 Fe2+ + 2 L-Methionine + 2 5'-Deoxyadenosine + 2 Oxidized [2Fe-2S] ferredoxin (R12423, EC 2.8.1.8). Catalysed by lipoyl synthase: lipA (SLUN_10755).
3) From the substrate of step 1: Octanoyl-[acp] => [Glycine cleavage system H]-N6-octanoyl-L-lysine. Octanoyl-[acp] + Glycine cleavage system H <=> [Glycine cleavage system H]-N6-octanoyl-L-lysine + Acyl-carrier protein (R12428, EC 2.3.1.181). Catalysed by lipoyl(octanoyl) transferase: SLUN_10750.
4) [Glycine cleavage system H]-N6-octanoyl-L-lysine => Dihydrolipoylprotein. [Glycine cleavage system H]-N6-octanoyl-L-lysine + [Fe-S] cluster scaffold protein carrying a [4Fe-4S]2+ cluster + 2 S-Adenosyl-L-methionine + 2 Reduced [2Fe-2S] ferredoxin + 8 H+ <=> Dihydrolipoylprotein + [Fe-S] cluster scaffold protein + 2 Hydrogen sulfide + 4 Fe2+ + 2 L-Methionine + 2 5'-Deoxyadenosine + 2 Oxidized [2Fe-2S] ferredoxin (R12424, EC 2.8.1.8). Catalysed by lipoyl synthase: lipA.

Glycine cleavage system (module M00621, complete in this genome):
1) Glycine + Lipoylprotein <=> [Protein]-S8-aminomethyldihydrolipoyllysine + CO2 (R03425, EC 1.4.4.2). Catalysed by glycine cleavage system P protein (glycine dehydrogenase): SLUN_06060.
2) [Protein]-S8-aminomethyldihydrolipoyllysine + Tetrahydrofolate <=> Dihydrolipoylprotein + 5,10-Methylenetetrahydrofolate + Ammonia (R04125, EC 2.1.2.10). Catalysed by glycine cleavage system T protein (aminomethyltransferase): gcvT (SLUN_27725).
3) Dihydrolipoylprotein <=> Lipoylprotein. Dihydrolipoylprotein + NAD+ <=> Lipoylprotein + NADH + H+ (R03815, EC 1.8.1.4). Catalysed by dihydrolipoyl dehydrogenase: lpdA.
4) From the substrate of step 2: Glycine + Tetrahydrofolate => Ammonia + 5,10-Methylenetetrahydrofolate. Glycine + Tetrahydrofolate + NAD+ <=> 5,10-Methylenetetrahydrofolate + Ammonia + CO2 + NADH + H+ (R01221, EC 1.4.1.27). Catalysed by glycine cleavage system P protein (glycine dehydrogenase): SLUN_06060; dihydrolipoyl dehydrogenase: lpdA; glycine cleavage system T protein (aminomethyltransferase): gcvT; glycine cleavage system H protein: gcvH (SLUN_27720).

Further reactions:
Links Enzyme N6-(dihydrolipoyl)lysine + 2-Methylpropanoyl-CoA and [Dihydrolipoyllysine-residue (2-methylpropanoyl)transferase] S-(2-methylpropanoyl)dihydrolipoyllysine. 2-Methylpropanoyl-CoA + Enzyme N6-(dihydrolipoyl)lysine <=> CoA + [Dihydrolipoyllysine-residue (2-methylpropanoyl)transferase] S-(2-methylpropanoyl)dihydrolipoyllysine (R02662, EC 2.3.1.168). Catalysed by 2-oxoisovalerate dehydrogenase E2 component (dihydrolipoyl transacylase): SLUN_20290, SLUN_20365.
Links Enzyme N6-(dihydrolipoyl)lysine + (S)-2-Methylbutanoyl-CoA and [Dihydrolipoyllysine-residue (2-methylpropanoyl)transferase] S-(2-methylbutanoyl)dihydrolipoyllysine. (S)-2-Methylbutanoyl-CoA + Enzyme N6-(dihydrolipoyl)lysine <=> CoA + [Dihydrolipoyllysine-residue (2-methylpropanoyl)transferase] S-(2-methylbutanoyl)dihydrolipoyllysine (R03174, EC 2.3.1.168). Catalysed by 2-oxoisovalerate dehydrogenase E2 component (dihydrolipoyl transacylase): SLUN_20290, SLUN_20365.
Links Enzyme N6-(dihydrolipoyl)lysine + 3-Methylbutanoyl-CoA and [Dihydrolipoyllysine-residue (2-methylpropanoyl)transferase] S-(3-methylbutanoyl)dihydrolipoyllysine. 3-Methylbutanoyl-CoA + Enzyme N6-(dihydrolipoyl)lysine <=> CoA + [Dihydrolipoyllysine-residue (2-methylpropanoyl)transferase] S-(3-methylbutanoyl)dihydrolipoyllysine (R04097, EC 2.3.1.168). Catalysed by 2-oxoisovalerate dehydrogenase E2 component (dihydrolipoyl transacylase): SLUN_20290, SLUN_20365.
2-Oxoglutarate + Thiamin diphosphate => 3-Carboxy-1-hydroxypropyl-ThPP. 2-Oxoglutarate + Thiamin diphosphate <=> 3-Carboxy-1-hydroxypropyl-ThPP + CO2 (R00621, EC 1.2.4.2). Catalysed by multifunctional 2-oxoglutarate metabolism enzyme: kgd (SLUN_26755).
3-Carboxy-1-hydroxypropyl-ThPP + Enzyme N6-(lipoyl)lysine <=> [Dihydrolipoyllysine-residue succinyltransferase] S-succinyldihydrolipoyllysine + Thiamin diphosphate (R03316, EC 1.2.4.2). Catalysed by multifunctional 2-oxoglutarate metabolism enzyme: kgd.
Links Thiamin diphosphate + 3-Methyl-2-oxobutanoic acid and 2-Methyl-1-hydroxypropyl-ThPP. 3-Methyl-2-oxobutanoic acid + Thiamin diphosphate <=> 2-Methyl-1-hydroxypropyl-ThPP + CO2 (R07599, EC 1.2.4.4). Catalysed by 2-oxoisovalerate dehydrogenase E1 component subunit alpha: pdhA (SLUN_20280), pdhA (SLUN_20355); 2-oxoisovalerate dehydrogenase E1 component subunit beta: SLUN_20285, SLUN_20360.
Links 2-Methyl-1-hydroxypropyl-ThPP + Enzyme N6-(lipoyl)lysine and Thiamin diphosphate + [Dihydrolipoyllysine-residue (2-methylpropanoyl)transferase] S-(2-methylpropanoyl)dihydrolipoyllysine. 2-Methyl-1-hydroxypropyl-ThPP + Enzyme N6-(lipoyl)lysine <=> [Dihydrolipoyllysine-residue (2-methylpropanoyl)transferase] S-(2-methylpropanoyl)dihydrolipoyllysine + Thiamin diphosphate (R07600, EC 1.2.4.4). Catalysed by 2-oxoisovalerate dehydrogenase E1 component subunit alpha: pdhA; 2-oxoisovalerate dehydrogenase E1 component subunit beta: SLUN_20285, SLUN_20360.
Links Thiamin diphosphate + 4-Methyl-2-oxopentanoate and 3-Methyl-1-hydroxybutyl-ThPP. 4-Methyl-2-oxopentanoate + Thiamin diphosphate <=> 3-Methyl-1-hydroxybutyl-ThPP + CO2 (R07601, EC 1.2.4.4). Catalysed by 2-oxoisovalerate dehydrogenase E1 component subunit alpha: pdhA; 2-oxoisovalerate dehydrogenase E1 component subunit beta: SLUN_20285, SLUN_20360.
Links 3-Methyl-1-hydroxybutyl-ThPP + Enzyme N6-(lipoyl)lysine and Thiamin diphosphate + [Dihydrolipoyllysine-residue (2-methylpropanoyl)transferase] S-(3-methylbutanoyl)dihydrolipoyllysine. 3-Methyl-1-hydroxybutyl-ThPP + Enzyme N6-(lipoyl)lysine <=> [Dihydrolipoyllysine-residue (2-methylpropanoyl)transferase] S-(3-methylbutanoyl)dihydrolipoyllysine + Thiamin diphosphate (R07602, EC 1.2.4.4). Catalysed by 2-oxoisovalerate dehydrogenase E1 component subunit alpha: pdhA; 2-oxoisovalerate dehydrogenase E1 component subunit beta: SLUN_20285, SLUN_20360.
Links Thiamin diphosphate + (S)-3-Methyl-2-oxopentanoic acid and 2-Methyl-1-hydroxybutyl-ThPP. (S)-3-Methyl-2-oxopentanoic acid + Thiamin diphosphate <=> 2-Methyl-1-hydroxybutyl-ThPP + CO2 (R07603, EC 1.2.4.4). Catalysed by 2-oxoisovalerate dehydrogenase E1 component subunit alpha: pdhA; 2-oxoisovalerate dehydrogenase E1 component subunit beta: SLUN_20285, SLUN_20360.
Links 2-Methyl-1-hydroxybutyl-ThPP + Enzyme N6-(lipoyl)lysine and Thiamin diphosphate + [Dihydrolipoyllysine-residue (2-methylpropanoyl)transferase] S-(2-methylbutanoyl)dihydrolipoyllysine. 2-Methyl-1-hydroxybutyl-ThPP + Enzyme N6-(lipoyl)lysine <=> [Dihydrolipoyllysine-residue (2-methylpropanoyl)transferase] S-(2-methylbutanoyl)dihydrolipoyllysine + Thiamin diphosphate (R07604, EC 1.2.4.4). Catalysed by 2-oxoisovalerate dehydrogenase E1 component subunit alpha: pdhA; 2-oxoisovalerate dehydrogenase E1 component subunit beta: SLUN_20285, SLUN_20360.
[Dihydrolipoyllysine-residue succinyltransferase] S-succinyldihydrolipoyllysine => Succinyl-CoA + Enzyme N6-(dihydrolipoyl)lysine. Succinyl-CoA + Enzyme N6-(dihydrolipoyl)lysine <=> CoA + [Dihydrolipoyllysine-residue succinyltransferase] S-succinyldihydrolipoyllysine (R02570, EC 2.3.1.61). Catalysed by multifunctional 2-oxoglutarate metabolism enzyme: kgd.

Modules complete in this genome:
Glycine cleavage system (M00621)
Pyruvate oxidation, pyruvate => acetyl-CoA (M00307)
Lipoic acid biosynthesis, plants and bacteria, octanoyl-ACP => dihydrolipoyl-E2/H (M00881)
